A KEGG organism pathway
Organism: Pseudorca crassidens (false killer whale)
Projected from a reference pathway through KEGG orthologs, so not all of it need apply to this organism.
Only part of this genome's gene assignments is listed here.

Reactions
- Thiamin triphosphate => Thiamin diphosphate. Thiamin triphosphate + H2O <=> Thiamin diphosphate + Orthophosphate (R00618, EC 3.6.1.28). Catalysed by thiamine-triphosphatase: THTPA (137225838).

Name of this pathway: Thiamine metabolism - Pseudorca crassidens (false killer whale)
KEGG pathway pcrs00730
Class: Metabolism > Metabolism of cofactors and vitamins
